Glycolysis in Oceanicoccus sagamiensis

Class: Carbohydrate degradation. Proteins placed by automatic annotation (unreviewed entries).

Sub-pathway: D-glyceraldehyde 3-phosphate and glycerone phosphate from D-glucose
Step 2 of 4: glucose-6-phosphate isomerase (EC 5.3.1.9). Genes: pgi (BST96_13860, A0A1X9NDH1), pgi (BST96_08995, A0A1X9NJU0)
  alpha-D-glucose 6-phosphate = beta-D-fructose 6-phosphate [RHEA:11816]
Step 4 of 4: fructose-bisphosphate aldolase (EC 4.1.2.13). Genes: BST96_06000 (A0A1X9N9E4)
  beta-D-fructose 1,6-bisphosphate = D-glyceraldehyde 3-phosphate + dihydroxyacetone phosphate [RHEA:14729]

Sub-pathway: D-glyceraldehyde 3-phosphate from glycerone phosphate
Step 1 of 1: triose-phosphate isomerase (EC 5.3.1.1). Genes: tpiA (BST96_02115, A0A1X9N5J5)
  D-glyceraldehyde 3-phosphate = dihydroxyacetone phosphate [RHEA:18585]

Sub-pathway: pyruvate from D-glyceraldehyde 3-phosphate
Step 2 of 5: phosphoglycerate kinase (EC 2.7.2.3). Genes: pgk (BST96_06005, A0A1X9NCS1)
  (2R)-3-phosphoglycerate + ATP = (2R)-3-phospho-glyceroyl phosphate + ADP [RHEA:14801]
Step 3 of 5: phosphoglycerate mutase (2,3-diphosphoglycerate-dependent) (EC 5.4.2.11); phosphoglycerate mutase (2,3-diphosphoglycerate-independent) (EC 5.4.2.12). Genes: gpmI (BST96_05390, A0A1X9NHY8)
  (2R)-2-phosphoglycerate = (2R)-3-phosphoglycerate [RHEA:15901]
Step 4 of 5: phosphopyruvate hydratase (EC 4.2.1.11). Genes: eno (BST96_00660, A0A1X9N8I8)
  (2R)-2-phosphoglycerate = phosphoenolpyruvate + H2O [RHEA:10164]
Step 5 of 5: pyruvate kinase (EC 2.7.1.40). Genes: BST96_12825 (A0A1X9NHD5)
  pyruvate + ATP = phosphoenolpyruvate + ADP + H(+) [RHEA:18157]
